One subsystem of EMBL GEMs Tetrasphaera australiensis Ben110, a genome-scale metabolic model of Tetrasphaera australiensis Ben110: 8 reactions and 18 genes.
The model file names no subsystems; reactions are grouped by the subsystem or pathway that their identifiers have in BiGG, VMH, KEGG or MetaCyc, so a group may be only a fragment of its pathway.

- Cys-Gly + H2O -> L-Cysteine + Glycine in the cytosol. Alanyl aminopeptidase (cys-gly) (EC 3.4.13.18), encoded by WP_048696431.1 or WP_083434030.1.
- L-Cysteine + H2O -> Hydrogen sulfide + Ammonium + Pyruvate in the cytosol. Cysteine Desulfhydrase (EC 4.4.1.8), encoded by WP_048697396.1 or WP_048697408.1 or WP_048699982.1.
- O-Acetyl-L-serine + Hydrogen sulfide -> Acetate + L-Cysteine + H+ in the cytosol. Cysteine synthase (EC 2.5.1.65), encoded by WP_048695442.1.
- ATP + GTP + H2O + Sulfate -> Adenosine 5'-phosphosulfate + GDP + Phosphate + Diphosphate in the cytosol. Sulfate adenyltransferase (EC 2.7.7.4), encoded by WP_048697715.1 or (WP_048693438.1 and WP_048693443.1) or (WP_048693438.1 and WP_048698646.1).
- Adenosine 5'-phosphosulfate + ATP -> ADP + H+ + 3'-Phosphoadenylyl sulfate in the cytosol. Adenylyl-sulfate kinase (EC 2.7.1.25), encoded by WP_083433472.1 or WP_083433475.1.
- 3'-Phosphoadenylyl sulfate + Reduced thioredoxin -> 2 H+ + Adenosine 3',5'-bisphosphate + Sulfite + Oxidized thioredoxin in the cytosol. Phosphoadenylyl-sulfate reductase (thioredoxin) (EC 1.8.4.8), encoded by WP_048699939.1 or WP_048701371.1 or WP_053084037.1 or WP_083433850.1.
- H2O + Adenosine 3',5'-bisphosphate -> AMP + Phosphate in the cytosol. 3',5'-bisphosphate nucleotidase (EC 3.1.3.7), encoded by WP_083433473.1.
- Acetyl-CoA + L-Serine <-> O-Acetyl-L-serine + Coenzyme A in the cytosol. Serine O-acetyltransferase (EC 2.3.1.30), encoded by WP_048700873.1.

Subsystem: Cysteine Metabolism